Organism: Diutina rugosa. Proteins placed by automatic annotation (unreviewed entries).

Sub-pathway: sulfite from sulfate
Step 1 of 3: sulfate adenylyltransferase (EC 2.7.7.4). Genes: MET3 (DIURU_004282, A0A642UK73)
  sulfate + ATP + H(+) = adenosine 5'-phosphosulfate + diphosphate [RHEA:18133]
Step 2 of 3: adenylyl-sulfate kinase (EC 2.7.1.25). Genes: DIURU_004936 (A0A642UFP4)
  adenosine 5'-phosphosulfate + ATP = 3'-phosphoadenylyl sulfate + ADP + H(+) [RHEA:24152]

Pathway: hydrogen sulfide biosynthesis (sulfur metabolism) in Diutina rugosa.
